Pathway: Base excision repair - Ketogulonicigenium vulgare Y25
KEGG pathway kvu03410
Organism: Ketogulonicigenium vulgare Y25 (Prokaryotes > Bacteria > Alphaproteobacteria > Ketogulonicigenium)
The steps and any description are KEGG's general ones. This genome's genes are matched to them by orthology.
Class: Genetic Information Processing > Replication and repair

Genes
EIO_0100: endonuclease III [K10773; EC 3.2.2.-, 4.2.99.18]
EIO_1101: uracil-DNA glycosylase [K03648; EC 3.2.2.27]
EIO_1954: Putative 3-methyladenine DNA glycosylase [K03652; EC 3.2.2.21]
EIO_2939: Putative 3-methyladenine DNA glycosylase [K03652; EC 3.2.2.21]
EIO_2389: formamidopyrimidine-DNA glycosylase [K10563; EC 3.2.2.23, 4.2.99.18]
EIO_1655: DNA-3-methyladenine glycosylase II, putative [K01247; EC 3.2.2.21]
EIO_0361: phage SPO1 DNA polymerase-related protein [K21929; EC 3.2.2.27]
EIO_3325: Uracil-DNA glycosylase superfamily [K21929; EC 3.2.2.27]
xth (EIO_0199): exodeoxyribonuclease III [K01142; EC 3.1.11.2]
EIO_2821: exodeoxyribonuclease III, putative [K01142; EC 3.1.11.2]
EIO_2463: single-stranded-DNA-specific exonuclease RecJ [K07462; EC 3.1.-.-]
